(R)-pantothenate biosynthesis in Streptosporangium sandarakinum

Class: Cofactor biosynthesis. Proteins placed by automatic annotation (unreviewed entries).

Sub-pathway: (R)-pantoate from 3-methyl-2-oxobutanoate
Step 1 of 2: 3-methyl-2-oxobutanoate hydroxymethyltransferase (EC 2.1.2.11). Genes: panB (HDA43_001091, A0A852UPF5)
  (6R)-5,10-methylene-5,6,7,8-tetrahydrofolate + 3-methyl-2-oxobutanoate + H2O = 2-dehydropantoate + (6S)-5,6,7,8-tetrahydrofolate [RHEA:11824]
Step 2 of 2: 2-dehydropantoate 2-reductase (EC 1.1.1.169). Genes: HDA43_000389 (A0A852UQF0)
  (R)-pantoate + NADP(+) = 2-dehydropantoate + NADPH + H(+) [RHEA:16233]

Sub-pathway: beta-alanine from L-aspartate
Step 1 of 1: aspartate 1-decarboxylase (EC 4.1.1.11). Genes: panD (HDA43_003489, A0A852UZJ0)
  L-aspartate + H(+) = beta-alanine + CO2 [RHEA:19497]

Sub-pathway: (R)-pantothenate from (R)-pantoate and beta-alanine
Step 1 of 1: pantoate--beta-alanine ligase (AMP-forming) (EC 6.3.2.1). Genes: panC (HDA43_003488, A0A852UYM3)
  (R)-pantoate + beta-alanine + ATP = (R)-pantothenate + AMP + diphosphate + H(+) [RHEA:10912]
